Phosphatidylethanolamine biosynthesis in Clohesyomyces aquaticus

Class: Phospholipid metabolism. Proteins placed by automatic annotation (unreviewed entries).

Sub-pathway: phosphatidylethanolamine from CDP-diacylglycerol
Step 2 of 2: phosphatidylserine decarboxylase (EC 4.1.1.65). Genes: PSD1 (BCR34DRAFT_476332, A0A1Y2A1R1), PSD2 (BCR34DRAFT_527790, A0A1Y2AAC5)
  a 1,2-diacyl-sn-glycero-3-phospho-L-serine + H(+) = a 1,2-diacyl-sn-glycero-3-phosphoethanolamine + CO2 [RHEA:20828]

Not placed at a step:
Other members. Genes: BCR34DRAFT_626839 (A0A1Y1Z6E2)
